Organism: Sphingobium chungbukense. Proteins placed by automatic annotation (unreviewed entries).

Sub-pathway: isopentenyl diphosphate from 1-deoxy-D-xylulose 5-phosphate
Step 1 of 6: 1-deoxy-D-xylulose-5-phosphate reductoisomerase (EC 1.1.1.267). Genes: dxr (YP76_17435, A0A0M3AS35)
  2-C-methyl-D-erythritol 4-phosphate + NADP(+) = 1-deoxy-D-xylulose 5-phosphate + NADPH + H(+) [RHEA:13717]
Step 3 of 6: 4-(cytidine 5'-diphospho)-2-C-methyl-D-erythritol kinase (EC 2.7.1.148). Genes: ispE (YP76_07395, A0A0M3ASC3)
  4-CDP-2-C-methyl-D-erythritol + ATP = 4-CDP-2-C-methyl-D-erythritol 2-phosphate + ADP + H(+) [RHEA:18437]
Step 4 of 6: 2-C-methyl-D-erythritol 2,4-cyclodiphosphate synthase (EC 4.6.1.12); 2-C-methyl-D-erythritol 4-phosphate cytidylyltransferase (EC 2.7.7.60). Genes: ispDF (YP76_06555, A0A0M3AUI7)
  4-CDP-2-C-methyl-D-erythritol 2-phosphate = 2-C-methyl-D-erythritol 2,4-cyclic diphosphate + CMP [RHEA:23864]
  2-C-methyl-D-erythritol 4-phosphate + CTP + H(+) = 4-CDP-2-C-methyl-D-erythritol + diphosphate [RHEA:13429]
Step 5 of 6: (E)-4-hydroxy-3-methylbut-2-enyl-diphosphate synthase (flavodoxin) (EC 1.17.7.3). Genes: ispG (YP76_02940, A0A0M3AUS4)
  (2E)-4-hydroxy-3-methylbut-2-enyl diphosphate + oxidized [flavodoxin] + H2O + 2 H(+) = 2-C-methyl-D-erythritol 2,4-cyclic diphosphate + reduced [flavodoxin] [RHEA:43604]
Step 6 of 6: 4-hydroxy-3-methylbut-2-enyl diphosphate reductase (EC 1.17.7.4). Genes: ispH (YP76_16850, A0A0M3AM87)
  dimethylallyl diphosphate + 2 oxidized [2Fe-2S]-[ferredoxin] + H2O = (2E)-4-hydroxy-3-methylbut-2-enyl diphosphate + 2 reduced [2Fe-2S]-[ferredoxin] + 2 H(+) [RHEA:24825]
  isopentenyl diphosphate + 2 oxidized [2Fe-2S]-[ferredoxin] + H2O = (2E)-4-hydroxy-3-methylbut-2-enyl diphosphate + 2 reduced [2Fe-2S]-[ferredoxin] + 2 H(+) [RHEA:24488]

Pathway: isopentenyl diphosphate biosynthesis via DXP pathway (isoprenoid biosynthesis) in Sphingobium chungbukense.
